L-leucine biosynthesis in Naumannella halotolerans

Class: Amino-acid biosynthesis. Proteins placed by automatic annotation (unreviewed entries).

Sub-pathway: L-leucine from 3-methyl-2-oxobutanoate
Step 1 of 4: 2-isopropylmalate synthase (EC 2.3.3.13). Genes: leuA (CLV29_1499, A0A4R7J984)
  3-methyl-2-oxobutanoate + acetyl-CoA + H2O = (2S)-2-isopropylmalate + CoA + H(+) [RHEA:21524]
Step 2 of 4: 3-isopropylmalate dehydratase (EC 4.2.1.33). Genes: leuC (CLV29_0769, A0A4R7J7C3), leuD (CLV29_0770, A0A4R7J7F6)
  (2R,3S)-3-isopropylmalate = (2S)-2-isopropylmalate [RHEA:32287]
Step 4 of 4: branched-chain-amino-acid transaminase (EC 2.6.1.42). Genes: CLV29_0752 (A0A4R7J9U6)
  L-leucine + 2-oxoglutarate = 4-methyl-2-oxopentanoate + L-glutamate [RHEA:18321]
  L-valine + 2-oxoglutarate = 3-methyl-2-oxobutanoate + L-glutamate [RHEA:24813]
  L-isoleucine + 2-oxoglutarate = (S)-3-methyl-2-oxopentanoate + L-glutamate [RHEA:24801]
